Organism: Caenispirillum salinarum AK4. Proteins placed by automatic annotation (unreviewed entries).

Sub-pathway: dinitrogen from nitrate
Step 4 of 4: nitrous-oxide reductase (EC 1.7.2.4). Genes: nosZ (C882_2809, K9GNS5)
  N2 + 2 Fe(III)-[cytochrome c] + H2O = nitrous oxide + 2 Fe(II)-[cytochrome c] + 2 H(+) [RHEA:43108]

Pathway: nitrate reduction (denitrification) (nitrogen metabolism) in Caenispirillum salinarum AK4.
